One subsystem of Gut microbiome atlas model msp_0531, a genome-scale metabolic model of unclassified Muribaculaceae (metagenomic species pangenome msp_0531): 3 reactions.
The model file names no subsystems; reactions are grouped by the subsystem or pathway that their identifiers have in BiGG, VMH, KEGG or MetaCyc, so a group may be only a fragment of its pathway.

1. D-Fructose 6-phosphate:D-glyceraldehyde-3-phosphate glycolaldehyde, EC 2.2.1.1
   D-fructose-6-phosphate + Glyceraldehyde3-phosphate <-> D-Xylulose5-phosphate + D-Erythrose4-phosphate  (cytosol)

2. Sedoheptulose 1,7-bisphosphate D-glyceraldehyde-3-phosphate-lyase, EC 4.1.2.13
   Sedoheptulose 1,7-bisphosphate <-> Glycerone-phosphate + D-Erythrose4-phosphate  (cytosol)

3. ATP:sedoheptulose 7-phosphate, EC 2.7.1.14
   ATP + Volemulose -> ADP + Sedoheptulose7-phosphate  (cytosol)

Subsystem: Carbon fixation in photosynthetic organisms